Alpha-ribazole biosynthesis in Luteipulveratus halotolerans

Class: Nucleoside biosynthesis. Proteins placed by automatic annotation (unreviewed entries).

Sub-pathway: alpha-ribazole from 5,6-dimethylbenzimidazole
Step 1 of 2: nicotinate-nucleotide--dimethylbenzimidazole phosphoribosyltransferase (EC 2.4.2.21). Genes: cobT (VV01_03290, A0A0L6CFA1)
  5,6-dimethylbenzimidazole + nicotinate beta-D-ribonucleotide = alpha-ribazole 5'-phosphate + nicotinate + H(+) [RHEA:11196]
